One subsystem of EMBL GEMs Thermobifida fusca YX, a genome-scale metabolic model of Thermobifida fusca YX: 3 reactions and 1 gene.
The model file names no subsystems; reactions are grouped by the subsystem or pathway that their identifiers have in BiGG, VMH, KEGG or MetaCyc, so a group may be only a fragment of its pathway.

1. Celluase
   H2O + Cellulose (n=4 repeating units) -> 2 Cellobiose  (cytosol)

2. Celluase
   2 H2O + Cellulose (n=6 repeating units) -> 3 Cellobiose  (cytosol)

3. Endoglucanase (beta-1,4 glc) (extracellular)
   124 H2O + Celluose (n=500 repeating units, beta-1,4 glc) -> 125 Cellulose (n=4 repeating units)  (extracellular space)
   Genes: TFU_RS07945 [WP_011292038_1]

Subsystem: Cellulose Metabolism